Nucleotide salvage pathway in Lachnospiraceae nov ERR2230050
Subsystem of AGORA2 Lachnospiraceae nov ERR2230050, a genome-scale metabolic model of Lachnospiraceae nov ERR2230050, version 2.01. It holds 4 reactions and 3 genes.
Reactions are grouped by the subsystem they have in other AGORA2 strains.

reaction | equation | compartment | EC | gene rule | PMID
ADPT: Adenine Phosphoribosyltransferase | Adenine + 5-Phospho-alpha-D-ribose 1-diphosphate -> AMP + Diphosphate | cytoplasm | 2.4.2.7, 2.4.2.8 | ERR2230050.contigs.RAST.CDS.5968 | -
GUAPRT: Guanine Phosphoribosyltransferase | Guanine + 5-Phospho-alpha-D-ribose 1-diphosphate -> GMP + Diphosphate | cytoplasm | 2.4.2.22, 2.4.2.7, 2.4.2.8 | ERR2230050.contigs.RAST.CDS.3298 | -
HXPRT: Hypoxanthine Phosphoribosyltransferase (Hypoxanthine) | Hypoxanthine + 5-Phospho-alpha-D-ribose 1-diphosphate -> IMP + Diphosphate | cytoplasm | 2.4.2.8 | ERR2230050.contigs.RAST.CDS.3298 | -
UPPRT: uracil phosphoribosyltransferase | 5-Phospho-alpha-D-ribose 1-diphosphate + uracil -> Diphosphate + UMP | cytoplasm | 2.4.2.9 | ERR2230050.contigs.RAST.CDS.4460 and unknown gene | -

Genes: ERR2230050.contigs.RAST.CDS.5968, ERR2230050.contigs.RAST.CDS.3298, ERR2230050.contigs.RAST.CDS.4460